# Alanine, aspartate and glutamate metabolism - Cronobacter turicensis
KEGG pathway ctu00250
Organism: Cronobacter turicensis (Prokaryotes > Bacteria > Enterobacteria > Cronobacter)
The steps and any description are KEGG's general ones. This genome's genes are matched to them by orthology.
Class: Metabolism > Amino acid metabolism

GABA (gamma-Aminobutyrate) shunt (module M00027, partly present)
(1) L-Glutamate => 4-Aminobutanoate. Reaction R00261. No gene is listed for this step.
(2) 4-Aminobutanoate <=> Succinate semialdehyde. 4-Aminobutanoate + 2-Oxoglutarate <=> Succinate semialdehyde + L-Glutamate (R01648, EC 2.6.1.19). Catalysed by 4-aminobutyrate aminotransferase: puuE (CTU_39680); 4-aminobutyrate aminotransferase / (S)-3-amino-2-methylpropionate transaminase / 5-aminovalerate transaminase: gabT (CTU_27120).
(3) Succinate semialdehyde => Succinate. Succinate semialdehyde + NAD+ + H2O <=> Succinate + NADH + H+ (R00713, EC 1.2.1.16, 1.2.1.24). Catalysed by succinate-semialdehyde dehydrogenase / glutarate-semialdehyde dehydrogenase: gabD (CTU_03500); succinate-semialdehyde dehydrogenase: yneI (CTU_21660). Alternatively: Succinate semialdehyde + NADP+ + H2O <=> Succinate + NADPH + H+ (R00714, EC 1.2.1.16, 1.2.1.79). Catalysed by succinate-semialdehyde dehydrogenase / glutarate-semialdehyde dehydrogenase: gabD; succinate-semialdehyde dehydrogenase: yneI.

Further reactions
L-Glutamate <=> Ammonia + 2-Oxoglutarate. L-Glutamate + NADP+ + H2O <=> 2-Oxoglutarate + Ammonia + NADPH + H+ (R00248, EC 1.4.1.13). Catalysed by glutamate synthase (NADPH) large chain: gltB (CTU_03670); glutamate synthase (NADPH) small chain: gltD (CTU_03660).
L-Glutamine + 2-Oxoglutarate => L-Glutamate. 2 L-Glutamate + NADP+ <=> L-Glutamine + 2-Oxoglutarate + NADPH + H+ (R00114, EC 1.4.1.13). Catalysed by glutamate synthase (NADPH) large chain: gltB; glutamate synthase (NADPH) small chain: gltD.
L-Glutamate => L-Glutamine. ATP + L-Glutamate + Ammonia <=> ADP + Orthophosphate + L-Glutamine (R00253, EC 6.3.1.2). Catalysed by glutamine synthetase: glnA (CTU_41840).
L-Glutamine => Ammonia + L-Glutamate. L-Glutamine + H2O <=> L-Glutamate + Ammonia (R00256, EC 3.5.1.2, 6.3.5.5). Catalysed by glutaminase: glsA (CTU_21640); carbamoyl-phosphate synthase large subunit: carB (CTU_06710); carbamoyl-phosphate synthase small subunit: carA (CTU_06700).
L-Glutamine => Carbamoyl phosphate. 2 ATP + L-Glutamine + HCO3- + H2O <=> 2 ADP + Orthophosphate + L-Glutamate + Carbamoyl phosphate (R00575, EC 6.3.5.5). Catalysed by carbamoyl-phosphate synthase large subunit: carB; carbamoyl-phosphate synthase small subunit: carA.
2-Oxoglutaramate => 2-Oxoglutarate. 2-Oxoglutaramate + H2O <=> 2-Oxoglutarate + Ammonia (R00269, EC 3.5.1.3). Catalysed by omega-amidase: yafV (CTU_08400).
L-Glutamine => D-Glucosamine 6-phosphate. L-Glutamine + D-Fructose 6-phosphate <=> L-Glutamate + D-Glucosamine 6-phosphate (R00768, EC 2.6.1.16). Catalysed by glutamine---fructose-6-phosphate transaminase (isomerizing): glmS (CTU_00140).
L-Glutamine => 5-Phosphoribosylamine. 5-Phosphoribosylamine + Diphosphate + L-Glutamate <=> L-Glutamine + 5-Phospho-alpha-D-ribose 1-diphosphate + H2O (R01072, EC 2.4.2.14). Catalysed by amidophosphoribosyltransferase: purF (CTU_29400).
(S)-1-Pyrroline-5-carboxylate <=> L-Glutamate. (S)-1-Pyrroline-5-carboxylate + NAD+ + 2 H2O <=> L-Glutamate + NADH + H+ (R00707, EC 1.2.1.88). Catalysed by RHH-type transcriptional regulator, proline utilization regulon repressor / proline dehydrogenase / delta 1-pyrroline-5-carboxylate dehydrogenase: putA (CTU_15970).
(S)-1-Pyrroline-5-carboxylate <=> L-Glutamate. (S)-1-Pyrroline-5-carboxylate + NADP+ + 2 H2O <=> L-Glutamate + NADPH + H+ (R00708, EC 1.2.1.88). Catalysed by RHH-type transcriptional regulator, proline utilization regulon repressor / proline dehydrogenase / delta 1-pyrroline-5-carboxylate dehydrogenase: putA.
L-Alanine <=> Pyruvate. L-Alanine + 2-Oxoglutarate <=> Pyruvate + L-Glutamate (R00258, EC 2.6.1.2). Catalysed by alanine-synthesizing transaminase: yfbQ (CTU_29160).
2-Oxosuccinamate => Oxaloacetate. 2-Oxosuccinamate + H2O <=> Oxaloacetate + Ammonia (R00348, EC 3.5.1.3). Catalysed by omega-amidase: yafV.
L-Aspartate <=> Oxaloacetate. L-Aspartate + 2-Oxoglutarate <=> Oxaloacetate + L-Glutamate (R00355, EC 2.6.1.1). Catalysed by aspartate aminotransferase: aspC (CTU_15360).
L-Aspartate => Oxaloacetate. L-Aspartate + H2O + Oxygen <=> Oxaloacetate + Ammonia + Hydrogen peroxide (R00357, EC 1.4.3.16). Catalysed by L-aspartate oxidase: nadB (CTU_31650).
L-Aspartate => L-Asparagine. ATP + L-Aspartate + Ammonia <=> AMP + Diphosphate + L-Asparagine (R00483, EC 6.3.1.1). Catalysed by aspartate--ammonia ligase: asnA (CTU_42110).
L-Asparagine => L-Aspartate. L-Asparagine + H2O <=> L-Aspartate + Ammonia (R00485, EC 3.5.1.1). Catalysed by L-asparaginase: ansA (CTU_18070).
L-Aspartate => Fumarate. L-Aspartate <=> Fumarate + Ammonia (R00490, EC 4.3.1.1). Catalysed by aspartate ammonia-lyase: aspA (CTU_37170).
L-Aspartate <=> L-Asparagine. ATP + L-Aspartate + L-Glutamine + H2O <=> AMP + Diphosphate + L-Asparagine + L-Glutamate (R00578, EC 6.3.5.4). Catalysed by asparagine synthase (glutamine-hydrolysing): asnB (CTU_12880).
L-Aspartate => N6-(1,2-Dicarboxyethyl)-AMP. GTP + IMP + L-Aspartate <=> GDP + Orthophosphate + N6-(1,2-Dicarboxyethyl)-AMP (R01135, EC 6.3.4.4). Catalysed by adenylosuccinate synthase: purA (CTU_36820).
N6-(1,2-Dicarboxyethyl)-AMP => Fumarate. N6-(1,2-Dicarboxyethyl)-AMP <=> Fumarate + AMP (R01083, EC 4.3.2.2). Catalysed by adenylosuccinate lyase: purB (CTU_17080).
L-Aspartate => N-Carbamoyl-L-aspartate. Carbamoyl phosphate + L-Aspartate <=> Orthophosphate + N-Carbamoyl-L-aspartate (R01397, EC 2.1.3.2). Catalysed by aspartate carbamoyltransferase catalytic subunit: pyrB (CTU_04850); aspartate carbamoyltransferase regulatory subunit: pyrI (CTU_04840).
L-Aspartate => N-(L-Arginino)succinate. ATP + L-Citrulline + L-Aspartate <=> AMP + Diphosphate + N-(L-Arginino)succinate (R01954, EC 6.3.4.5). Catalysed by argininosuccinate synthase: argG (CTU_01940).
N-(L-Arginino)succinate => Fumarate. N-(L-Arginino)succinate <=> Fumarate + L-Arginine (R01086, EC 4.3.2.1). Catalysed by argininosuccinate lyase: argH (CTU_01950).
